Protein homeostasis > ubiquitin-proteasome system > 26S proteasome > 19S regulatory particle > ATPase components > regulatory component RPT3
Asparagus officinalis, MapMan bin assignment (PLAZA 5.0)

Identifier: 19.2.5.2.1.3
Parent bin: Protein homeostasis > ubiquitin-proteasome system > 26S proteasome > 19S regulatory particle > ATPase components

Genes assigned to this bin (1):
- evm.TU.AsparagusV1_08.3308.V1.1
